One subsystem of EMBL GEMs Fabibacter pacificus CGMCC 1 12402, a genome-scale metabolic model of Fabibacter pacificus CGMCC 1 12402: 20 reactions and 22 genes.
The model file names no subsystems; reactions are grouped by the subsystem or pathway that their identifiers have in BiGG, VMH, KEGG or MetaCyc, so a group may be only a fragment of its pathway.

reaction | equation | compartment | EC | gene rule | PMID
Alcohol dehydrogenase (ethanol, NADP) | Ethanol + NADP+ <=> Acetaldehyde + H+ + NADPH | cytosol | 1.1.1.1, 1.1.1.184, 1.1.1.2 | BMW98_RS01135 | -
Enolase | D-Glycerate 2-phosphate <=> H2O + Phosphoenolpyruvate | cytosol | 4.2.1.11 | eno | -
Pyruvate kinase | ADP + H+ + Phosphoenolpyruvate => ATP + Pyruvate | cytosol | 2.7.1.40 | pyk or fabF | -
Glycine-cleavage complex | NAD+ + Dihydrolipolprotein => H+ + NADH + Lipoylprotein | cytosol | 1.8.1.4 | lpdA | -
Hexokinase (D-glucose:ATP) | ATP + D-Glucose => ADP + D-Glucose 6-phosphate + H+ | cytosol | 2.7.1.2 | BMW98_RS06215 | -
Glucose-6-phosphate isomerase | D-Glucose 6-phosphate <=> D-Fructose 6-phosphate | cytosol | 5.3.1.9 | pgi | -
Phosphofructokinase | ATP + D-Fructose 6-phosphate => ADP + D-Fructose 1,6-bisphosphate + H+ | cytosol | 2.7.1.11 | pfkA | -
Fructose-bisphosphate aldolase | D-Fructose 1,6-bisphosphate <=> Dihydroxyacetone phosphate + Glyceraldehyde 3-phosphate | cytosol | 4.1.2.13 | fbaA | -
Triose-phosphate isomerase | Dihydroxyacetone phosphate <=> Glyceraldehyde 3-phosphate | cytosol | 5.3.1.1 | tpiA or BMW98_RS19475 | -
Glyceraldehyde-3-phosphate dehydrogenase | Glyceraldehyde 3-phosphate + NAD+ + Phosphate <=> 3-Phospho-D-glyceroyl phosphate + H+ + NADH | cytosol | 1.2.1.59 | gap | -
Phosphoglycerate kinase | 3-Phospho-D-glycerate + ATP <=> 3-Phospho-D-glyceroyl phosphate + ADP | cytosol | 2.7.2.3 | BMW98_RS19475 | -
Fructose-bisphosphatase | D-Fructose 1,6-bisphosphate + H2O => D-Fructose 6-phosphate + Phosphate | cytosol | 3.1.3.11 | fbp | -
Phosphofructokinase (ppi-dependent | D-Fructose 6-phosphate + Diphosphate => D-Fructose 1,6-bisphosphate + H+ + Phosphate | cytosol | 2.7.1.90 | BMW98_RS00990 | -
PEPCK re | GTP + Oxaloacetate => CO2 + GDP + Phosphoenolpyruvate | cytosol | 4.1.1.32 | pckA | -
Phosphoglycerate mutase | D-Glycerate 2-phosphate <=> 3-Phospho-D-glycerate | cytosol | 5.4.2.12 | gpmI or BMW98_RS12335 or BMW98_RS18415 | -
1,4-alpha-glucan branching enzyme (glycogen -> bglycogen) | Glycogen => Branching glycogen | cytosol | 2.4.1.18 | glgB | -
Glycogen debranching enzyme (bglycogen -> glycogen) | Branching glycogen => Glycogen | cytosol | 2.4.1.18 | - | -
Glycogen phosphorylase | Glycogen + Phosphate => D-Glucose 1-phosphate | cytosol | - | glgB or glgP | -
Glucose-1-phosphate adenylyltransferase | ATP + D-Glucose 1-phosphate + H+ => ADPglucose + Diphosphate | cytosol | 2.7.7.27 | - | -
Glycogen synthase (ADPGlc) | ADPglucose => ADP + Glycogen + H+ | cytosol | 2.4.1.21 | bshA or BMW98_RS05910 | -

Genes: BMW98_RS01135, eno, fbaA, fbp, gap, lpdA, glgB, glgP, bshA, BMW98_RS05910, BMW98_RS06215, pckA, pfkA, BMW98_RS00990, pgi, BMW98_RS19475, gpmI, BMW98_RS12335, BMW98_RS18415, pyk, fabF, tpiA

Subsystem: Glycolysis / Gluconeogenesis